Siroheme biosynthesis in Povalibacter uvarum

Class: Porphyrin-containing compound metabolism. Proteins placed by automatic annotation (unreviewed entries).

Sub-pathway: precorrin-2 from uroporphyrinogen III
Step 1 of 1: uroporphyrinogen-III C-methyltransferase (EC 2.1.1.107); precorrin-2 dehydrogenase (EC 1.3.1.76); sirohydrochlorin ferrochelatase (EC 4.99.1.4). Genes: cysG (HNQ60_002431, A0A841HMP8)
  uroporphyrinogen III + 2 S-adenosyl-L-methionine = precorrin-2 + 2 S-adenosyl-L-homocysteine + H(+) [RHEA:32459]
  precorrin-2 + NAD(+) = sirohydrochlorin + NADH + 2 H(+) [RHEA:15613]
  siroheme + 2 H(+) = sirohydrochlorin + Fe(2+) [RHEA:24360]
